Pathway: Valine, leucine and isoleucine degradation - Herbiconiux sp. L3-i23
KEGG pathway heh00280
Organism: Herbiconiux sp. L3-i23 (Prokaryotes > Bacteria > Actinomycetota > Herbiconiux)
The steps and any description are KEGG's general ones. This genome's genes are matched to them by orthology.
Class: Metabolism > Amino acid metabolism

Reactions:
  L-Leucine <=> 4-Methyl-2-oxopentanoate. L-Leucine + 2-Oxoglutarate <=> 4-Methyl-2-oxopentanoate + L-Glutamate (R01090, EC 2.6.1.42). Catalysed by branched-chain amino acid aminotransferase: ilvE (L3i23_05500).
  4-Methyl-2-oxopentanoate + Thiamin diphosphate => 3-Methyl-1-hydroxybutyl-ThPP. 4-Methyl-2-oxopentanoate + Thiamin diphosphate <=> 3-Methyl-1-hydroxybutyl-ThPP + CO2 (R07601, EC 1.2.4.4). Catalysed by 2-oxoisovalerate dehydrogenase E1 component subunit alpha: pdhA (L3i23_29550); 2-oxoisovalerate dehydrogenase E1 component subunit beta: L3i23_29540.
  3-Methyl-1-hydroxybutyl-ThPP + Enzyme N6-(lipoyl)lysine <=> [Dihydrolipoyllysine-residue (2-methylpropanoyl)transferase] S-(3-methylbutanoyl)dihydrolipoyllysine + Thiamin diphosphate (R07602, EC 1.2.4.4). Catalysed by 2-oxoisovalerate dehydrogenase E1 component subunit alpha: pdhA; 2-oxoisovalerate dehydrogenase E1 component subunit beta: L3i23_29540.
  [Dihydrolipoyllysine-residue (2-methylpropanoyl)transferase] S-(3-methylbutanoyl)dihydrolipoyllysine => 3-Methylbutanoyl-CoA + Enzyme N6-(dihydrolipoyl)lysine. 3-Methylbutanoyl-CoA + Enzyme N6-(dihydrolipoyl)lysine <=> CoA + [Dihydrolipoyllysine-residue (2-methylpropanoyl)transferase] S-(3-methylbutanoyl)dihydrolipoyllysine (R04097, EC 2.3.1.168). Catalysed by 2-oxoisovalerate dehydrogenase E2 component (dihydrolipoyl transacylase): L3i23_29530.
  Enzyme N6-(dihydrolipoyl)lysine => Enzyme N6-(lipoyl)lysine. Enzyme N6-(dihydrolipoyl)lysine + NAD+ <=> Enzyme N6-(lipoyl)lysine + NADH + H+ (R07618, EC 1.8.1.4). Catalysed by dihydrolipoyl dehydrogenase: pdhD (L3i23_16710).
  Propanoyl-CoA => (S)-Methylmalonyl-CoA. ATP + Propanoyl-CoA + HCO3- <=> ADP + Orthophosphate + (S)-Methylmalonyl-CoA (R01859, EC 6.4.1.3). Catalysed by acetyl-CoA/propionyl-CoA/long-chain acyl-CoA carboxylase, biotin carboxylase, biotin carboxyl carrier protein: L3i23_03650; propionyl-CoA/long-chain acyl-CoA carboxylase carboxyl transferase subunit: L3i23_03720.
  3-Methyl-2-oxobutanoic acid + Thiamin diphosphate => 2-Methyl-1-hydroxypropyl-ThPP. 3-Methyl-2-oxobutanoic acid + Thiamin diphosphate <=> 2-Methyl-1-hydroxypropyl-ThPP + CO2 (R07599, EC 1.2.4.4). Catalysed by 2-oxoisovalerate dehydrogenase E1 component subunit alpha: pdhA; 2-oxoisovalerate dehydrogenase E1 component subunit beta: L3i23_29540.
  2-Methyl-1-hydroxypropyl-ThPP + Enzyme N6-(lipoyl)lysine <=> [Dihydrolipoyllysine-residue (2-methylpropanoyl)transferase] S-(2-methylpropanoyl)dihydrolipoyllysine + Thiamin diphosphate (R07600, EC 1.2.4.4). Catalysed by 2-oxoisovalerate dehydrogenase E1 component subunit alpha: pdhA; 2-oxoisovalerate dehydrogenase E1 component subunit beta: L3i23_29540.
  (S)-3-Methyl-2-oxopentanoic acid + Thiamin diphosphate => 2-Methyl-1-hydroxybutyl-ThPP. (S)-3-Methyl-2-oxopentanoic acid + Thiamin diphosphate <=> 2-Methyl-1-hydroxybutyl-ThPP + CO2 (R07603, EC 1.2.4.4). Catalysed by 2-oxoisovalerate dehydrogenase E1 component subunit alpha: pdhA; 2-oxoisovalerate dehydrogenase E1 component subunit beta: L3i23_29540.
  Enzyme N6-(lipoyl)lysine + 2-Methyl-1-hydroxybutyl-ThPP => [Dihydrolipoyllysine-residue (2-methylpropanoyl)transferase] S-(2-methylbutanoyl)dihydrolipoyllysine + Thiamin diphosphate. 2-Methyl-1-hydroxybutyl-ThPP + Enzyme N6-(lipoyl)lysine <=> [Dihydrolipoyllysine-residue (2-methylpropanoyl)transferase] S-(2-methylbutanoyl)dihydrolipoyllysine + Thiamin diphosphate (R07604, EC 1.2.4.4). Catalysed by 2-oxoisovalerate dehydrogenase E1 component subunit alpha: pdhA; 2-oxoisovalerate dehydrogenase E1 component subunit beta: L3i23_29540.
  [Dihydrolipoyllysine-residue (2-methylpropanoyl)transferase] S-(2-methylbutanoyl)dihydrolipoyllysine => (S)-2-Methylbutanoyl-CoA + Enzyme N6-(dihydrolipoyl)lysine. (S)-2-Methylbutanoyl-CoA + Enzyme N6-(dihydrolipoyl)lysine <=> CoA + [Dihydrolipoyllysine-residue (2-methylpropanoyl)transferase] S-(2-methylbutanoyl)dihydrolipoyllysine (R03174, EC 2.3.1.168). Catalysed by 2-oxoisovalerate dehydrogenase E2 component (dihydrolipoyl transacylase): L3i23_29530.
  2-Methylacetoacetyl-CoA => Propanoyl-CoA + Acetyl-CoA. Propanoyl-CoA + Acetyl-CoA <=> CoA + 2-Methylacetoacetyl-CoA (R00927, EC 2.3.1.16). Catalysed by acetyl-CoA acyltransferase: fadA (L3i23_16180).
  Acetyl-CoA <=> Acetoacetyl-CoA. 2 Acetyl-CoA <=> CoA + Acetoacetyl-CoA (R00238, EC 2.3.1.16). Catalysed by acetyl-CoA acyltransferase: fadA.
  [Dihydrolipoyllysine-residue (2-methylpropanoyl)transferase] S-(2-methylpropanoyl)dihydrolipoyllysine => 2-Methylpropanoyl-CoA + Enzyme N6-(dihydrolipoyl)lysine. 2-Methylpropanoyl-CoA + Enzyme N6-(dihydrolipoyl)lysine <=> CoA + [Dihydrolipoyllysine-residue (2-methylpropanoyl)transferase] S-(2-methylpropanoyl)dihydrolipoyllysine (R02662, EC 2.3.1.168). Catalysed by 2-oxoisovalerate dehydrogenase E2 component (dihydrolipoyl transacylase): L3i23_29530.
  (S)-Methylmalonate semialdehyde => Methylmalonate. (S)-Methylmalonate semialdehyde + NAD+ + H2O <=> Methylmalonate + NADH + H+ (R03869, EC 1.2.1.3). Catalysed by aldehyde dehydrogenase (NAD+): L3i23_26760.
  L-Valine <=> 3-Methyl-2-oxobutanoic acid. L-Valine + 2-Oxoglutarate <=> 3-Methyl-2-oxobutanoic acid + L-Glutamate (R01214, EC 2.6.1.42). Catalysed by branched-chain amino acid aminotransferase: ilvE.
  2-Methyl-3-oxopropanoate => Propanoyl-CoA. 2-Methyl-3-oxopropanoate + CoA + NAD+ <=> Propanoyl-CoA + CO2 + NADH + H+ (R00922, EC 1.2.1.27). Catalysed by malonate-semialdehyde dehydrogenase (acetylating) / methylmalonate-semialdehyde dehydrogenase: L3i23_10600.
  L-Isoleucine <=> (S)-3-Methyl-2-oxopentanoic acid. L-Isoleucine + 2-Oxoglutarate <=> (S)-3-Methyl-2-oxopentanoic acid + L-Glutamate (R02199, EC 2.6.1.42). Catalysed by branched-chain amino acid aminotransferase: ilvE.
  L-3-Aminoisobutanoate <=> (S)-Methylmalonate semialdehyde. L-3-Aminoisobutanoate + 2-Oxoglutarate <=> (S)-Methylmalonate semialdehyde + L-Glutamate (R04188, EC 2.6.1.22). Catalysed by 4-aminobutyrate aminotransferase / (S)-3-amino-2-methylpropionate transaminase / 5-aminovalerate transaminase: gabT (L3i23_08150).
